# Amino acid metabolism > biosynthesis > pyruvate family

Organism: Triticum dicoccoides
Source: MapMan bin assignment (PLAZA 5.0)

Amino acid metabolism > biosynthesis > pyruvate family > alanine (4):
- TRIDC5AG034860
- TRIDC5BG036550
- LOC119362972 (alanine aminotransferase 2-like)
- LOC119353788 (alanine aminotransferase 2-like)

Amino acid metabolism > biosynthesis > pyruvate family > pyruvate-derived amino acids (31):
LOC119270852, LOC119274910, LOC119285012, LOC119292152, LOC119293025, LOC119304243, LOC119308325, LOC119314760, LOC119322119, LOC119349654, LOC119356096, LOC119357226, LOC119366516, TRIDC1BG004300, TRIDC1BG036900, TRIDC2BG023590, TRIDC2BG061950, TRIDC3BG000830, TRIDC4AG036360, TRIDC4BG013400, TRIDC4BG041580, TRIDC5AG022230, TRIDC6AG033810, TRIDC6AG037630, TRIDC6AG043980,
TRIDC6BG040330, TRIDC6BG044510, TRIDC6BG050120, TRIDC6BG051840, TRIDC7AG037140, TRIDC7BG029240

Identifier: 4.1.3
Parent bin: Amino acid metabolism > biosynthesis
Child terms with annotated genes: Amino acid metabolism > biosynthesis > pyruvate family > alanine (4); Amino acid metabolism > biosynthesis > pyruvate family > pyruvate-derived amino acids (31)
